5-phospho-alpha-D-ribose 1-diphosphate biosynthesis in Salinicola socius

Class: Metabolic intermediate biosynthesis. Proteins placed by automatic annotation (unreviewed entries).

Sub-pathway: 5-phospho-alpha-D-ribose 1-diphosphate from D-ribose 5-phosphate (route I)
Step 1 of 1: ribose-phosphate diphosphokinase (EC 2.7.6.1). Genes: prs (BTW07_13485, A0A1Q8SQA1)
  D-ribose 5-phosphate + ATP = 5-phospho-alpha-D-ribose 1-diphosphate + AMP + H(+) [RHEA:15609]

Sub-pathway: 5-phospho-alpha-D-ribose 1-diphosphate from D-ribose 5-phosphate (route II)
Step 3 of 3: ribose 1,5-bisphosphate phosphokinase (EC 2.7.4.23). Genes: phnN (BTW07_07015, A0A1Q8SU68)
  alpha-D-ribose 1,5-bisphosphate + ATP = 5-phospho-alpha-D-ribose 1-diphosphate + ADP [RHEA:20109]

Not placed at a step:
Member: phosphopentomutase (EC 5.4.2.7). Genes: deoB (BTW07_17810, A0A1Q8SMX4)
  2-deoxy-alpha-D-ribose 1-phosphate = 2-deoxy-D-ribose 5-phosphate [RHEA:27658]
  alpha-D-ribose 1-phosphate = D-ribose 5-phosphate [RHEA:18793]
